Organism: Haemophilus ducreyi 35000HP, genome GCF_000007945.1 (Gammaproteobacteria); 6 of 9 orthologous groups of one pathway present.

- UbiA, 4-hydroxybenzoate polyprenyltransferase (COG0382; EC 2.5.1.39): HD_RS06725 (WP_010945453.1, 277 aa)
- UbiD, 3-polyprenyl-4-hydroxybenzoate decarboxylase catalytic subunit (COG0043; EC 4.1.1.98): HD_RS00770 (WP_010944244.1, 487 aa)
- UbiX, 3-polyprenyl-4-hydroxybenzoate decarboxylase partner subunit (COG0163; EC 2.5.1.129): HD_RS05550 (WP_010945222.1, 187 aa)
- UbiH, 2-polyprenyl-6-methoxyphenol hydroxylase (COG0654; EC 1.14.13.240): HD_RS02360 (WP_010944567.1, 393 aa), HD_RS07670 (WP_041603571.1, 388 aa)
- AarF, Probable protein kinase of UbiI (COG0661): HD_RS02915 (WP_010944683.1, 542 aa)
- UbiG, 2-polyprenyl-6-hydroxyphenol methylase (COG2227; EC 2.1.1.222): HD_RS07130 (WP_010945534.1, 236 aa)
Not found in this genome: UbiC (COG3161), COQ7 (COG2941), COQ4 (COG5031)

Pathway or system: Ubiquinone biosynthesis.
